S-adenosyl-L-methionine biosynthesis in Pikeienuella piscinae

Class: Amino-acid biosynthesis. Proteins placed by automatic annotation (unreviewed entries).

Sub-pathway: S-adenosyl-L-methionine from L-methionine
Step 1 of 1: methionine adenosyltransferase (EC 2.5.1.6). Genes: metK (G5B40_18415, A0A7M3T5G0)
  L-methionine + ATP + H2O = S-adenosyl-L-methionine + phosphate + diphosphate [RHEA:21080]
